Carbohydrate-active enzymes of one genome, by CAZy family (locus or protein name [GenBank protein]).
Glycoside Hydrolases (GH) in 120 proteins; GlycosylTransferases (GT) in 65 proteins; Polysaccharide Lyases (PL) in 9 proteins; Carbohydrate Esterases (CE) in 9 proteins; Carbohydrate-Binding Modules (CBM) in 17 proteins

GH2
  Mal65_36570 (CsxA) [QDV64497.1]
  Mal65_06960 (Lacz_1) [QDV61571.1]
  Mal65_10080 (Lacz_2) [QDV61881.1]
  Mal65_12340 (Lacz_6) [QDV62106.1]
  Mal65_25070 (Lacz_7) [QDV63365.1]
  Mal65_29120 (Lacz_8) [QDV63766.1]
  Mal65_08470 (Cbga_1) [QDV61720.1]
  Mal65_10240 (Lacz_3) [QDV61897.1]
  Mal65_10310 (Lacz_4) [QDV61904.1]
  Mal65_12290 (Lacz_5) [QDV62101.1]
GH2+GH43
  Mal65_19660 (Cbga_2) [QDV62830.1]
GH3
  Mal65_26020 (BglX) [QDV63459.1]
GH5
  Mal65_31550 [QDV64007.1]
  Mal65_03600 [QDV61237.1]
  Mal65_26430 (Betc_21) [QDV63499.1]
GH10
  Mal65_11910 (Xynz_1) [QDV62063.1]
  Mal65_15950 (Xyna_1) [QDV62461.1]
  Mal65_15500 (XynB) [QDV62416.1]
GH13
  Mal65_07390 (TreZ) [QDV61613.1]
  Mal65_39290 (GtfA) [QDV64766.1]
  Mal65_31250 (AmS) [QDV63978.1]
GH16
  Mal65_10000 (AgaB) [QDV61873.1]
  Mal65_11930 (CgkA) [QDV62065.1]
  Mal65_22950 (Bgla_1) [QDV63153.1]
  Mal65_10300 [QDV61903.1]
  Mal65_52340 (PorA) [QDV66061.1]
  Mal65_25480 (PorB) [QDV63405.1]
  Mal65_25050 (Bgla_2) [QDV63363.1]
GH26
  Mal65_11900 (Mana_1) [QDV62062.1]
  Mal65_15750 (Mana_2) [QDV62441.1]
GH27
  Mal65_04610 (Agaa_2) [QDV61338.1]
  Mal65_04600 (Agaa_1) [QDV61337.1]
GH29
  Mal65_07560 [QDV61630.1]
  Mal65_51600 [QDV65987.1]
  Mal65_51910 [QDV66018.1]
  Mal65_51920 (Atsa_86) [QDV66019.1]
  Mal65_25010 [QDV63359.1]
  Mal65_10290 [QDV61902.1]
  Mal65_51580 [QDV65985.1]
  Mal65_51590 [QDV65986.1]
  Mal65_25190 [QDV63377.1]
  Mal65_18860 [QDV62750.1]
GH33
  Mal65_18870 (NedA) [QDV62751.1]
  Mal65_43540 [QDV65184.1]
GH43
  Mal65_18980 (XsA) [QDV62762.1]
GH49
  Mal65_06920 [QDV61567.1]
GH50
  Mal65_44480 [QDV65278.1]
GH51
  Mal65_06990 (Abf2) [QDV61574.1]
  Mal65_31470 (AbfA) [QDV63999.1]
  Mal65_18630 [QDV62728.1]
GH57
  Mal65_01140 (AmyA) [QDV60993.1]
GH62
  Mal65_37830 (XynC) [QDV64622.1]
GH78
  Mal65_00600 [QDV60939.1]
GH78+GHnc
  Mal65_52260 (Xynz_3) [QDV66053.1]
GH86
  Mal65_51810 [QDV66008.1]
GH88
  Mal65_39110 (UgL) [QDV64748.1]
GH95
  Mal65_15450 [QDV62411.1]
  Mal65_53210 [QDV66147.1]
GH97
  Mal65_31460 [QDV63998.1]
  Mal65_22150 [QDV63075.1]
GH106
  Mal65_52170 [QDV66044.1]
GH110
  Mal65_10430 (GlaB) [QDV61916.1]
GH116
  Mal65_32030 [QDV64055.1]
GH117
  Mal65_30850 [QDV63938.1]
  Mal65_51860 [QDV66013.1]
  Mal65_25120 [QDV63370.1]
  Mal65_51550 [QDV65982.1]
  Mal65_25060 [QDV63364.1]
  Mal65_53200 [QDV66146.1]
  Mal65_51520 [QDV65979.1]
  Mal65_25040 [QDV63362.1]
  Mal65_18580 [QDV62723.1]
GH127
  Mal65_52360 (Hypba1_2) [QDV66063.1]
  Mal65_12280 (Hypba1_1) [QDV62100.1]
GH136
  Mal65_27080 [QDV63564.1]
GH140
  Mal65_22970 [QDV63155.1]
  Mal65_18190 [QDV62684.1]
  Mal65_01520 [QDV61030.1]
GH141
  Mal65_33880 [QDV64237.1]
  Mal65_51970 [QDV66024.1]
  Mal65_12070 [QDV62079.1]
  Mal65_27110 [QDV63567.1]
GH144
  Mal65_50980 [QDV65925.1]
GH148
  Mal65_47860 [QDV65613.1]
  Mal65_48540 [QDV65681.1]
GH150
  Mal65_29980 (CglA) [QDV63851.1]
GH159
  Mal65_19670 (Atsa_29) [QDV62831.1]
GH167
  Mal65_52280 [QDV66055.1]
GH168
  Mal65_51960 [QDV66023.1]
GH172
  Mal65_32010 [QDV64053.1]
GH177
  Mal65_07850 (Iolg_5) [QDV61658.1]
  Mal65_47890 [QDV65616.1]
  Mal65_49610 (Iolg_19) [QDV65788.1]
  Mal65_20060 (Iolg_7) [QDV62869.1]
  Mal65_28540 (Iolg_10) [QDV63708.1]
  Mal65_44020 (Gfo_3) [QDV65232.1]
  Mal65_51740 (Iolg_20) [QDV66001.1]
GH186
  Mal65_50970 (MdoG) [QDV65924.1]
GH187
  Mal65_51790 [QDV66006.1]
GHnc
  Mal65_26130 [QDV63470.1]
  Mal65_37030 [QDV64543.1]
  Mal65_44360 [QDV65266.1]
  Mal65_06540 [QDV61529.1]
  Mal65_51750 [QDV66002.1]
  Mal65_31310 [QDV63983.1]
  Mal65_29660 [QDV63819.1]
  Mal65_08090 [QDV61682.1]
GT1
  Mal65_34900 (fragment) [QDV64336.1]
  Mal65_47830 [QDV65610.1]
GT2
  Mal65_51000 (MdoH) [QDV65927.1]
  Mal65_28270 (Epse_3) [QDV63681.1]
  Mal65_24700 [QDV63328.1]
  Mal65_21770 (WbbD) [QDV63039.1]
  Mal65_11260 (Arnc_1) [QDV61998.1]
  Mal65_03580 [QDV61235.1]
  Mal65_51100 (Epse_6) [QDV65937.1]
  Mal65_30600 [QDV63913.1]
  Mal65_00700 [QDV60949.1]
  Mal65_50350 [QDV65862.1]
  Mal65_05870 [QDV61463.1]
  Mal65_34230 [QDV64271.1]
  Mal65_03520 (HyaD) [QDV61229.1]
  Mal65_47170 (Epse_5) [QDV65546.1]
  Mal65_03470 (WfgD) [QDV61224.1]
  Mal65_38890 (Arnc_2) [QDV64726.1]
  Mal65_28230 [QDV63677.1]
  Mal65_03530 (Kfoc_1) [QDV61230.1]
  Mal65_03540 (Kfoc_2) [QDV61231.1]
  Mal65_28200 (fragment) [QDV63674.1]
  Mal65_51190 (Epse_7) [QDV65946.1]
  Mal65_00330 (PimF) [QDV60913.1]
  Mal65_23010 (CrtQ) [QDV63159.1]
GT4
  Mal65_50190 (Tuac_2) [QDV65846.1]
  Mal65_28260 (Kanf_1) (fragment) [QDV63680.1]
  Mal65_03510 (Pimb_1) [QDV61228.1]
  Mal65_22620 (Pimb_2) [QDV63121.1]
  Mal65_03570 (Glga_2) [QDV61234.1]
  Mal65_07370 (Tuac_1) [QDV61611.1]
  Mal65_31820 (Glga_3) [QDV64034.1]
  Mal65_28090 (PglJ) [QDV63663.1]
  Mal65_27640 (Epsf_4) [QDV63619.1]
  Mal65_28220 (Msha_1) [QDV63676.1]
  Mal65_51240 (Pimb_3) [QDV65951.1]
  Mal65_48680 [QDV65695.1]
  Mal65_46540 (Epsd_2) [QDV65483.1]
  Mal65_36840 (PglA) [QDV64524.1]
  Mal65_48690 (Msha_3) [QDV65696.1]
  Mal65_35360 (Mfpsa_2) [QDV64382.1]
  Mal65_47970 [QDV65624.1]
  Mal65_51300 (Epsd_3) [QDV65957.1]
  Mal65_18420 [QDV62707.1]
  Mal65_28240 [QDV63678.1]
  Mal65_51140 [QDV65941.1]
  Mal65_22630 [QDV63122.1]
  Mal65_39300 (Msha_2) [QDV64767.1]
  Mal65_43020 (Epsd_1) [QDV65132.1]
  Mal65_31260 (Mfpsa_1) [QDV63979.1]
  Mal65_43000 (Kanf_2) [QDV65130.1]
  Mal65_40820 [QDV64914.1]
GT5
  Mal65_01120 (Glga_1) [QDV60991.1]
GT8
  Mal65_03460 (GspA) [QDV61223.1]
GT12
  Mal65_13730 [QDV62239.1]
  Mal65_16920 [QDV62558.1]
  Mal65_13740 [QDV62240.1]
  Mal65_16940 [QDV62560.1]
GT19
  Mal65_05680 [QDV61445.1]
GT25
  Mal65_16960 [QDV62562.1]
GT26
  Mal65_40840 (TagA) [QDV64916.1]
GT30
  Mal65_06220 (WaaA) [QDV61497.1]
GT35
  Mal65_04260 (MalP) [QDV61303.1]
GT81
  Mal65_06100 (GpgS) [QDV61485.1]
GT121
  Mal65_34910 [QDV64337.1]
PL10
  Mal65_06950 [QDV61570.1]
  Mal65_19040 [QDV62768.1]
PL11
  Mal65_14350 (YesW) [QDV62301.1]
PL14
  Mal65_22200 [QDV63080.1]
PL15
  Mal65_46360 [QDV65465.1]
PL35
  Mal65_35730 (HepB) [QDV64416.1]
PL37
  Mal65_52220 [QDV66049.1]
PL42
  Mal65_52250 [QDV66052.1]
  Mal65_09100 [QDV61783.1]
CE9
  Mal65_23070 (Naga_2) (fragment) [QDV63165.1]
CE11
  Mal65_22840 (LpxC) [QDV63142.1]
CE14
  Mal65_25390 (MshB) [QDV63396.1]
CE15
  Mal65_06970 [QDV61572.1]
  Mal65_00950 [QDV60974.1]
CE19
  Mal65_23090 [QDV63167.1]
CE20
  Mal65_30330 [QDV63886.1]
CEnc+CBM48+CEnc+CE6
  Mal65_15940 [QDV62460.1]
CBM4+GH148
  Mal65_12060 [QDV62078.1]
  Mal65_06890 [QDV61564.1]
CBM38
  Mal65_32040 (Atsa_53) [QDV64056.1]
CBM38+GH116
  Mal65_32000 [QDV64052.1]
CBM38+GH32
  Mal65_26100 (SacC) [QDV63467.1]
CBM48+GH13
  Mal65_14700 (Glgb_1) [QDV62336.1]
  Mal65_24100 (Glgb_2) [QDV63268.1]
  Mal65_31640 (Glgx_1) [QDV64016.1]
  Mal65_37450 (Glgx_2) [QDV64585.1]
CBM60
  Mal65_29930 [QDV63846.1]
CBM60+CBM60
  Mal65_25240 (Gdhb_2) [QDV63382.1]
  Mal65_03490 (Ylii_1) [QDV61226.1]
CBM67+GH78
  Mal65_00610 [QDV60940.1]
CBM85+GH10
  Mal65_45640 (Xyna_2) [QDV65393.1]
CBM85+GHnc
  Mal65_32350 (Xynz_2) [QDV64085.1]
CBMnc
  Mal65_27280 [QDV63584.1]

Name of this entry: Crateriforma conspicua Mal65.